Chorismate biosynthesis in Chlamydomonas reinhardtii

Class: Metabolic intermediate biosynthesis. Proteins placed by automatic annotation (unreviewed entries).

Sub-pathway: chorismate from D-erythrose 4-phosphate and phosphoenolpyruvate
Step 1 of 7: 3-deoxy-7-phosphoheptulonate synthase (EC 2.5.1.54). Genes: CHLRE_17g726750v5 (A8J6Q7)
  D-erythrose 4-phosphate + phosphoenolpyruvate + H2O = 7-phospho-2-dehydro-3-deoxy-D-arabino-heptonate + phosphate [RHEA:14717]
Step 5 of 7: shikimate kinase (EC 2.7.1.71). Genes: CHLRE_10g436350v5 (A0A2K3DA77)
  shikimate + ATP = 3-phosphoshikimate + ADP + H(+) [RHEA:13121]
Step 6 of 7: 3-phosphoshikimate 1-carboxyvinyltransferase (EC 2.5.1.19). Genes: CHLRE_03g181300v5 (A8JH48)
  3-phosphoshikimate + phosphoenolpyruvate = 5-O-(1-carboxyvinyl)-3-phosphoshikimate + phosphate [RHEA:21256]
Step 7 of 7: chorismate synthase (EC 4.2.3.5). Genes: CHLRE_03g145747v5 (A0A2K3DVB7)
  5-O-(1-carboxyvinyl)-3-phosphoshikimate = chorismate + phosphate [RHEA:21020]

Not placed at a step:
Other members. Genes: CHLRE_08g380201v5 (A0A2K3DHZ1)
